(S)-allantoin degradation in Streptomyces broussonetiae

Class: Nitrogen metabolism. Proteins placed by automatic annotation (unreviewed entries).

Sub-pathway: (S)-ureidoglycolate from allantoate (aminidohydrolase route)
Step 1 of 1: allantoicase (EC 3.5.3.4). Genes: alc (GQF42_33605, A0A6I6N489)
  allantoate + H2O = (S)-ureidoglycolate + urea [RHEA:11016]
